Organism: Pheucticus melanocephalus. Proteins placed by automatic annotation (unreviewed entries).

Other members. Genes: Cyp7a1 (PHEMEL_R00173, A0A7K7CZ60)

Pathway: bile acid biosynthesis (lipid metabolism) in Pheucticus melanocephalus.
